Protein degradation > peptidase families > aspartic-type peptidase activities
Arabidopsis thaliana, MapMan bin assignment (Mercator4 X4, Ensembl Plants 39)

Identifier: 19.5.3
Parent bin: Protein degradation > peptidase families
Child terms with annotated genes: Protein degradation > peptidase families > aspartic-type peptidase activities > pepsin-type protease (62)

Protein degradation > peptidase families > aspartic-type peptidase activities > pepsin-type protease (62):
AT1G77480, UND, NANA, AT1G03220, AT1G65240, AT4G33490, AT2G28010, AT1G64830, AT5G10080, AT4G22050, AT4G30030, AT2G28040, AT3G52500, AT1G49050, AT2G23945, AT3G61820, AT5G07030, AT2G03200, AT3G42550, AT3G59080, AT4G04460, AT3G50050, AT1G66180, AT2G17760, AT5G10770,
AT5G48430, AT5G19120, AT2G28225, AT3G02740, CDR1, AT3G51350, AT5G19110, AT2G28220, AT1G09750, AT5G24820, AT5G36260, AT1G03230, AT5G19100, AT1G79720, AT5G43100, AT1G25510, AT1G08210, AT3G25700, AT1G31450, AT2G42980, AT1G62290, AT2G28030, AT4G35880, AT3G51340, AT2G36670,
AT4G16563, AT1G44130, ASPG1, AT3G51360, APA1, AT5G45120, AT1G69100, AT4G30040, AT4G04985, AT5G10760, AT3G51330, AT2G35615
